A KEGG organism pathway
Organism: Granulicella tundricola (Prokaryotes > Bacteria > Acidobacteriota > Granulicella)
The steps and any description are KEGG's general ones. This genome's genes are matched to them by orthology.

Reaction sequence 1:
1) Pyruvate + Thiamin diphosphate => 2-(alpha-Hydroxyethyl)thiamine diphosphate. Pyruvate + Thiamin diphosphate <=> 2-(alpha-Hydroxyethyl)thiamine diphosphate + CO2 (R00014, EC 1.2.4.1). Catalysed by pyruvate dehydrogenase E1 component: AciX9_1349.
2) 2-(alpha-Hydroxyethyl)thiamine diphosphate + Enzyme N6-(lipoyl)lysine <=> [Dihydrolipoyllysine-residue acetyltransferase] S-acetyldihydrolipoyllysine + Thiamin diphosphate (R03270, EC 1.2.4.1). Catalysed by pyruvate dehydrogenase E1 component: AciX9_1349.
3) [Dihydrolipoyllysine-residue acetyltransferase] S-acetyldihydrolipoyllysine <=> Acetyl-CoA + Enzyme N6-(dihydrolipoyl)lysine. Acetyl-CoA + Enzyme N6-(dihydrolipoyl)lysine <=> CoA + [Dihydrolipoyllysine-residue acetyltransferase] S-acetyldihydrolipoyllysine (R02569, EC 2.3.1.12). Catalysed by pyruvate dehydrogenase E2 component (dihydrolipoyllysine-residue acetyltransferase): AciX9_0024.
- Alternative to steps 1-3: Pyruvate => Acetyl-CoA. Pyruvate + CoA + NAD+ <=> Acetyl-CoA + CO2 + NADH + H+ (R00209, EC 1.2.1.104). Catalysed by pyruvate dehydrogenase E1 component: AciX9_1349; dihydrolipoyl dehydrogenase: AciX9_0020; pyruvate dehydrogenase E2 component (dihydrolipoyllysine-residue acetyltransferase): AciX9_0024.
4) Enzyme N6-(dihydrolipoyl)lysine <=> Enzyme N6-(lipoyl)lysine. Enzyme N6-(dihydrolipoyl)lysine + NAD+ <=> Enzyme N6-(lipoyl)lysine + NADH + H+ (R07618, EC 1.8.1.4). Catalysed by dihydrolipoyl dehydrogenase: AciX9_0020.

Reaction sequence 2:
1) Phosphoenolpyruvate + CO2 => Oxaloacetate. Orthophosphate + Oxaloacetate <=> H2O + Phosphoenolpyruvate + CO2 (R00345, EC 4.1.1.31). Catalysed by phosphoenolpyruvate carboxylase: AciX9_0396.
2) Oxaloacetate <=> (S)-Malate. (S)-Malate + NAD+ <=> Oxaloacetate + NADH + H+ (R00342, EC 1.1.1.37). Catalysed by malate dehydrogenase: AciX9_1376, AciX9_3119.

Further reactions:
- (S)-Malate <=> Pyruvate + CO2. (S)-Malate + NADP+ <=> Pyruvate + CO2 + NADPH + H+ (R00216, EC 1.1.1.40). Catalysed by malate dehydrogenase (oxaloacetate-decarboxylating)(NADP+): AciX9_3129.
- Acetyl phosphate <=> Acetate. ATP + Acetate <=> ADP + Acetyl phosphate (R00315, EC 2.7.2.1). Catalysed by acetate kinase: AciX9_1690, AciX9_0152.
- Phosphoenolpyruvate => Pyruvate. ATP + Pyruvate <=> ADP + Phosphoenolpyruvate (R00200, EC 2.7.1.40). Catalysed by pyruvate kinase: AciX9_2792.
- Acetyl phosphate => Acetate. Acetyl phosphate + H2O <=> Acetate + Orthophosphate (R00317, EC 3.6.1.7). Catalysed by acylphosphatase: AciX9_3043.
- Acetate <=> Acetyl adenylate. ATP + Acetate <=> Diphosphate + Acetyl adenylate (R00316, EC 6.2.1.1). Catalysed by acetyl-CoA synthetase: AciX9_2742.
- Acetyl adenylate <=> Acetyl-CoA. Acetyl adenylate + CoA <=> AMP + Acetyl-CoA (R00236, EC 6.2.1.1). Catalysed by acetyl-CoA synthetase: AciX9_2742.
- Acetyl-CoA => Acetoacetyl-CoA. 2 Acetyl-CoA <=> CoA + Acetoacetyl-CoA (R00238, EC 2.3.1.9). Catalysed by acetyl-CoA C-acetyltransferase: AciX9_1021.
- Pyruvate => Acetate. Pyruvate + Ubiquinone + H2O <=> Acetate + Ubiquinol + CO2 (R03145, EC 1.2.5.1). Catalysed by pyruvate dehydrogenase (quinone): AciX9_4331.
- Acetyl-CoA => Malonyl-CoA. ATP + Acetyl-CoA + HCO3- <=> ADP + Orthophosphate + Malonyl-CoA (R00742, EC 6.4.1.2). Catalysed by acetyl-CoA carboxylase, biotin carboxylase subunit: AciX9_1888; acetyl-CoA carboxylase carboxyl transferase subunit alpha: AciX9_2198; acetyl-CoA carboxylase carboxyl transferase subunit beta: AciX9_3747; acetyl-CoA carboxylase biotin carboxyl carrier protein: AciX9_1889.
- Acetyl-CoA => alpha-Isopropylmalate. alpha-Isopropylmalate + CoA <=> Acetyl-CoA + 3-Methyl-2-oxobutanoic acid + H2O (R01213, EC 2.3.3.13). Catalysed by 2-isopropylmalate synthase: AciX9_2755.
- Phosphoenolpyruvate => Pyruvate. Nucleoside triphosphate + Pyruvate <=> NDP + Phosphoenolpyruvate (R02320, EC 2.7.1.40). Catalysed by pyruvate kinase: AciX9_2792.
- Oxaloacetate <=> Phosphoenolpyruvate. GTP + Oxaloacetate <=> GDP + Phosphoenolpyruvate + CO2 (R00431, EC 4.1.1.32). Catalysed by phosphoenolpyruvate carboxykinase (GTP): AciX9_2691.
- Oxaloacetate <=> Phosphoenolpyruvate. ITP + Oxaloacetate <=> IDP + Phosphoenolpyruvate + CO2 (R00726, EC 4.1.1.32). Catalysed by phosphoenolpyruvate carboxykinase (GTP): AciX9_2691.
- (S)-Malate <=> Fumarate. (S)-Malate <=> Fumarate + H2O (R01082, EC 4.2.1.2). Catalysed by fumarate hydratase, class I: AciX9_3031; fumarate hydratase, class II: AciX9_3130.
- (S)-Lactate <=> (R)-Lactate (R01450, EC 5.1.2.1). Catalysed by lactate racemase: AciX9_2432.
- Ethanol <=> Acetaldehyde. Ethanol + NADP+ <=> Acetaldehyde + NADPH + H+ (R00746, EC 1.1.1.2). Catalysed by alcohol dehydrogenase (NADP+): AciX9_0115; alcohol/geraniol dehydrogenase (NADP+): AciX9_1430; alcohol dehydrogenase (NADP+): AciX9_3643, AciX9_3045.
- Acetaldehyde <=> Acetate. Acetaldehyde + NADP+ + H2O <=> Acetate + NADPH + H+ (R00711, EC 1.2.1.-). Catalysed by aldehyde dehydrogenase: AciX9_2779.
- Ethanol <=> Acetaldehyde. Ethanol + NAD+ <=> Acetaldehyde + NADH + H+ (R00754, EC 1.1.1.1). Catalysed by alcohol dehydrogenase: AciX9_3151; alcohol dehydrogenase, propanol-preferring: AciX9_2541, AciX9_4423.
- (R)-S-Lactoylglutathione => (R)-Lactate. (R)-S-Lactoylglutathione + H2O <=> Glutathione + (R)-Lactate (R01736, EC 3.1.2.6). Catalysed by hydroxyacylglutathione hydrolase: AciX9_1525.

The pathway described above: Pyruvate metabolism - Granulicella tundricola
KEGG pathway acm00620
Class: Metabolism > Carbohydrate metabolism

Modules complete in this genome:
- CAM (Crassulacean acid metabolism), dark (M00168)
- Pyruvate oxidation, pyruvate => acetyl-CoA (M00307)
